Toluene degradation in Vibrio sp. (strain Ex25)
Subsystem of Path2Models BMID000000141783, a genome-scale metabolic model of Vibrio sp. (strain Ex25). It holds 4 reactions and 4 genes.
The model assigns no subsystems; reactions are grouped by the KEGG pathway of their KEGG reaction, so a group may be only a fragment of its pathway. Arrows are two-way because the pipeline did not curate directions.

1. dienelactone hydrolase (MNXR58015_i), EC 3.1.1.45
   H2O + 3-Chloro-2-methyldienelactone <=> H(+) + 3-chloro-2-methyl-maleylacetate  (intracellular)
   Genes: VEA_RS22965

2. dienelactone hydrolase (MNXR10797_i), EC 3.1.1.-, 3.1.1.45
   H2O + 2-chloro-5-methyl-dienelactone <=> H(+) + 2-chloro-5-methyl-maleylacetate  (intracellular)
   Genes: VEA_RS22965

3. Toluene,NADPH:oxogen oxidoreductase (3-hydroxylating) (MNXR15357_i), EC 1.14.13.-
   H2O + 3-phenylphenol + NADP(+) <=> H(+) + dioxygen + NADPH + toluene  (intracellular)
   Genes: tolQ

4. R09226 (MNXR18706_i), EC 3.1.1.-, 3.1.1.24
   H2O + 4-methyl-3-oxoadipate-enol-lactone <=> H(+) + 4-methyl-3-oxoadipate  (intracellular)
   Genes: MetaCyc_GJJG_2444_MONOMER or MetaCyc_GJJG_10_MONOMER

Genes: VEA_RS22965, tolQ, MetaCyc_GJJG_2444_MONOMER, MetaCyc_GJJG_10_MONOMER